GDP-alpha-D-mannose biosynthesis in Notothenia coriiceps

Class: Nucleotide-sugar biosynthesis. Proteins placed by automatic annotation (unreviewed entries).

Sub-pathway: alpha-D-mannose 1-phosphate from D-fructose 6-phosphate
Step 1 of 2: mannose-6-phosphate isomerase (EC 5.3.1.8). Genes: mpi (A0A6I9PQ95)
  D-mannose 6-phosphate = D-fructose 6-phosphate [RHEA:12356]
Step 2 of 2: phosphomannomutase (EC 5.4.2.8). Genes: pmm1l (A0A6I9NVJ2), LOC104963811 (A0A6I9PZT9)
  alpha-D-mannose 1-phosphate = D-mannose 6-phosphate [RHEA:11140]

Not placed at a step:
Other members. Genes: LOC104944310 (A0A6I9N2A6), gmppb (A0A6I9PCA3)
